Organism: Triticum turgidum
Source: MapMan bin assignment (PLAZA 5.0)

Genes assigned to this bin (5):
TRITD3Av1G045640, TRITD6Av1G076620, TRITD6Bv1G085940, TRITD7Av1G201580, TRITD7Bv1G143690

MapMan bin: External stimuli response > light > UV-B light > transcriptional regulator (HY5)
Identifier: 26.1.3.2
Parent bin: External stimuli response > light > UV-B light
